L-arginine biosynthesis in Streptococcus cuniculi

Class: Amino-acid biosynthesis. Proteins placed by automatic annotation (unreviewed entries).

Sub-pathway: carbamoyl phosphate from bicarbonate
Step 1 of 1: carbamoyl-phosphate synthase (glutamine-hydrolyzing) (EC 6.3.5.5). Genes: carA (BU202_05010, A0A1Q8E7R5)
  hydrogencarbonate + L-glutamine + 2 ATP + H2O = carbamoyl phosphate + L-glutamate + 2 ADP + phosphate + 2 H(+) [RHEA:18633]
  L-glutamine + H2O = L-glutamate + NH4(+) [RHEA:15889]
Step 1 of 1: carbamoyl-phosphate synthase (glutamine-hydrolyzing) (EC 6.3.5.5); carbamoyl-phosphate synthase (ammonia) (EC 6.3.4.16). Genes: carB (BU202_05005, A0A1Q8E8C0)
  hydrogencarbonate + L-glutamine + 2 ATP + H2O = carbamoyl phosphate + L-glutamate + 2 ADP + phosphate + 2 H(+) [RHEA:18633]
  hydrogencarbonate + NH4(+) + 2 ATP = carbamoyl phosphate + 2 ADP + phosphate + 2 H(+) [RHEA:18029]

Not placed at a step:
Other members. Genes: argR (BU202_07385, A0A1Q8E6Q8), argR (BU202_03990, A0A1Q8E8Q0)
